ADCK2
Organism: Homo sapiens

Predicted complexes listed under this subunit:
- SLC4A8, ADCK2 [hu.MAP3]
- ADCK2, KCNMB3 [hu.MAP3]
- SLC4A8, ITPRIPL2, ADCK2 [hu.MAP3]